MapMan bin: Protein biosynthesis > organelle machinery > plastidial ribosome > small ribosomal subunit proteome > component psPSRP4
Species: Cardamine hirsuta
Database: MapMan bin assignment (PLAZA 5.0)
Identifier: 17.7.2.2.24
Parent bin: Protein biosynthesis > organelle machinery > plastidial ribosome > small ribosomal subunit proteome

Genes assigned to this bin (1):
- CARHR132730
